Coenzyme metabolism > chlorophyll metabolism > chlorophyll biosynthesis > Mg-protoporphyrin IX monomethylester cyclase complex > scaffolding component LCAA
Phyllostachys edulis, MapMan bin assignment (PLAZA 5.0)

Identifier: 7.13.1.3.2
Parent bin: Coenzyme metabolism > chlorophyll metabolism > chlorophyll biosynthesis > Mg-protoporphyrin IX monomethylester cyclase complex

Genes assigned to this bin (2):
- PH02Gene19299
- PH02Gene12393
